Heme O biosynthesis in Aeromicrobium fastidiosum

Class: Porphyrin-containing compound metabolism. Proteins placed by automatic annotation (unreviewed entries).

Sub-pathway: heme O from protoheme
Step 1 of 1: heme o synthase (EC 2.5.1.141). Genes: ctaB (ESP62_011105, A0A641AL85)
  heme b + (2E,6E)-farnesyl diphosphate + H2O = Fe(II)-heme o + diphosphate [RHEA:28070]
